A KEGG organism pathway
Organism: Verrucomicrobia bacterium S94 (Prokaryotes > Bacteria > Verrucomicrobiota > unclassified Verrucomicrobia)
The steps and any description are KEGG's general ones. This genome's genes are matched to them by orthology.

Reaction sequence 1:
Step 1: Tetrahydrofolate <=> 5,10-Methylenetetrahydrofolate. 5,10-Methylenetetrahydrofolate + Glycine + H2O <=> Tetrahydrofolate + L-Serine (R00945, EC 2.1.2.1). Catalysed by glycine hydroxymethyltransferase: rpiB (EGM51_17435).
Step 2: 5,10-Methylenetetrahydrofolate <=> 5,10-Methenyltetrahydrofolate. 5,10-Methylenetetrahydrofolate + NADP+ <=> 5,10-Methenyltetrahydrofolate + NADPH (R01220, EC 1.5.1.5). Catalysed by methylenetetrahydrofolate dehydrogenase (NADP+) / methenyltetrahydrofolate cyclohydrolase / formyltetrahydrofolate synthetase: EGM51_03045; methylenetetrahydrofolate dehydrogenase (NADP+) / methenyltetrahydrofolate cyclohydrolase: EGM51_03060, folD (EGM51_07735).
Step 3: 5,10-Methenyltetrahydrofolate <=> 10-Formyltetrahydrofolate. 5,10-Methenyltetrahydrofolate + H2O <=> 10-Formyltetrahydrofolate + H+ (R01655, EC 3.5.4.9). Catalysed by methylenetetrahydrofolate dehydrogenase (NADP+) / methenyltetrahydrofolate cyclohydrolase / formyltetrahydrofolate synthetase: EGM51_03045; methylenetetrahydrofolate dehydrogenase (NADP+) / methenyltetrahydrofolate cyclohydrolase: EGM51_03060, folD.
Step 4: 10-Formyltetrahydrofolate <=> Tetrahydrofolate. Tetrahydrofolate + Formate + ATP <=> ADP + Orthophosphate + 10-Formyltetrahydrofolate (R00943, EC 6.3.4.3). Catalysed by methylenetetrahydrofolate dehydrogenase (NADP+) / methenyltetrahydrofolate cyclohydrolase / formyltetrahydrofolate synthetase: EGM51_03045.

Further reactions:
  5-Methyltetrahydrofolate <=> Tetrahydrofolate. 5-Methyltetrahydrofolate + L-Homocysteine <=> Tetrahydrofolate + L-Methionine (R00946, EC 2.1.1.13). Catalysed by 5-methyltetrahydrofolate--homocysteine methyltransferase: metH (EGM51_10770), EGM51_11285; methionine synthase / methylenetetrahydrofolate reductase (NADH): EGM51_10775.
  Tetrahydrofolate <=> 5,10-Methylenetetrahydrofolate. [Protein]-S8-aminomethyldihydrolipoyllysine + Tetrahydrofolate <=> Dihydrolipoylprotein + 5,10-Methylenetetrahydrofolate + Ammonia (R04125, EC 2.1.2.10). Catalysed by glycine cleavage system T protein (aminomethyltransferase): gcvT (EGM51_07765).
  5,10-Methylenetetrahydrofolate <=> Dihydrofolate. dUMP + 5,10-Methylenetetrahydrofolate <=> Dihydrofolate + dTMP (R02101, EC 2.1.1.45). Catalysed by thymidylate synthase: thyA (EGM51_14180).
  Dihydrofolate <=> Tetrahydrofolate. Tetrahydrofolate + NAD+ <=> Dihydrofolate + NADH + H+ (R00936, EC 1.5.1.3). Catalysed by dihydrofolate reductase: EGM51_14185.
  Dihydrofolate <=> Tetrahydrofolate. Tetrahydrofolate + NADP+ <=> Dihydrofolate + NADPH + H+ (R00939, EC 1.5.1.3). Catalysed by dihydrofolate reductase: EGM51_14185.
  5,10-Methylenetetrahydrofolate => 5-Methyltetrahydrofolate. 5-Methyltetrahydrofolate + NAD+ <=> 5,10-Methylenetetrahydrofolate + NADH + H+ (R07168, EC 1.5.1.54). Catalysed by methylenetetrahydrofolate reductase (NADH): EGM51_03055; methionine synthase / methylenetetrahydrofolate reductase (NADH): EGM51_10775.
  5,10-Methenyltetrahydrofolate => Folinic acid. Folinic acid <=> 5,10-Methenyltetrahydrofolate + H2O (R02300, EC 2.1.2.10). Catalysed by glycine cleavage system T protein (aminomethyltransferase): gcvT.
  Folinic acid => 5,10-Methenyltetrahydrofolate. ATP + Folinic acid + H+ <=> ADP + Orthophosphate + 5,10-Methenyltetrahydrofolate (R02301, EC 6.3.3.2). Catalysed by 5-formyltetrahydrofolate cyclo-ligase: EGM51_06590, EGM51_03910.
  5,10-Methenyltetrahydrofolate => Tetrahydrofolate. 5'-Phosphoribosylglycinamide + 5,10-Methenyltetrahydrofolate + H2O <=> 5'-Phosphoribosyl-N-formylglycinamide + Tetrahydrofolate (R04326, EC 2.1.2.2). Catalysed by phosphoribosylglycinamide formyltransferase 1: EGM51_07040.
  10-Formyltetrahydrofolate => Tetrahydrofolate. L-Methionyl-tRNA + 10-Formyltetrahydrofolate <=> Tetrahydrofolate + N-Formylmethionyl-tRNA (R03940, EC 2.1.2.9). Catalysed by methionyl-tRNA formyltransferase: EGM51_06660.
  10-Formyltetrahydrofolate <=> Tetrahydrofolate. 10-Formyltetrahydrofolate + 5'-Phosphoribosylglycinamide <=> Tetrahydrofolate + 5'-Phosphoribosyl-N-formylglycinamide (R04325, EC 2.1.2.2). Catalysed by phosphoribosylglycinamide formyltransferase 1: EGM51_07040.
  10-Formyltetrahydrofolate <=> Tetrahydrofolate. 10-Formyltetrahydrofolate + 1-(5'-Phosphoribosyl)-5-amino-4-imidazolecarboxamide <=> Tetrahydrofolate + 1-(5'-Phosphoribosyl)-5-formamido-4-imidazolecarboxamide (R04560, EC 2.1.2.3). Catalysed by phosphoribosylaminoimidazolecarboxamide formyltransferase / IMP cyclohydrolase: purH (EGM51_11115).
  Folate => Tetrahydrofolate. Tetrahydrofolate + 2 NAD+ <=> Folate + 2 NADH + 2 H+ (R00937, EC 1.5.1.3). Catalysed by dihydrofolate reductase: EGM51_14185.
  Folate => Tetrahydrofolate. Tetrahydrofolate + 2 NADP+ <=> Folate + 2 NADPH + 2 H+ (R00940, EC 1.5.1.3). Catalysed by dihydrofolate reductase: EGM51_14185.
  Folate <=> Dihydrofolate. Dihydrofolate + NAD+ <=> Folate + NADH + H+ (R02235, EC 1.5.1.3). Catalysed by dihydrofolate reductase: EGM51_14185.
  Folate <=> Dihydrofolate. Dihydrofolate + NADP+ <=> Folate + NADPH + H+ (R02236, EC 1.5.1.3). Catalysed by dihydrofolate reductase: EGM51_14185.

This pathway is One carbon pool by folate - Verrucomicrobia bacterium S94.
KEGG pathway vbs00670
Class: Metabolism > Metabolism of cofactors and vitamins

Modules complete in this genome:
  Tetrahydrofolate biosynthesis, GTP => THF (M00126)
  C1-unit interconversion, eukaryotes (M00141)
  Glycine cleavage system (M00621)
